One subsystem of AGORA2 Enterococcus gallinarum ERR2221362, a genome-scale metabolic model of Enterococcus gallinarum ERR2221362, version 2.01: 18 reactions and 26 genes.

1. acetaldehyde dehydrogenase (acetylating), EC 1.2.1.10
   Acetaldehyde + CoA + NAD+ ⇌ Acetyl-CoA + H+ + NADH  (cytosol)
   Genes: ERR2221362.contigs.RAST.CDS.3248 or ERR2221362.contigs.RAST.CDS.442

2. Acetyl-CoA:carbon-dioxide ligase (ADP-forming), EC 6.4.1.2
   Acetyl-CoA + Carboxybiotin-carboxyl-carrier protein → Holocarboxylase (biotin covalent bound to Lys residue of apoC) + Malonyl-CoA  (cytosol)
   Genes: ERR2221362.contigs.RAST.CDS.2502 and ERR2221362.contigs.RAST.CDS.2501

3. Pyruvate-flavodoxin oxidoreductase (EC 1.2.7.-), EC 1.2.7.1
   Acetyl-CoA + CO2 + Reduced ferredoxin ⇌ CoA + Oxidized ferredoxin + H+ + Pyruvate  (cytosol)
   Genes: ERR2221362.contigs.RAST.CDS.2563

4. pyruvate formate lyase, EC 2.3.1.54
   CoA + Pyruvate → Acetyl-CoA + Formate  (cytosol)
   Genes: ERR2221362.contigs.RAST.CDS.2146 or ERR2221362.contigs.RAST.CDS.2145

5. phosphotransacetylase, EC 2.3.1.8
   Acetyl-CoA + phosphate ⇌ Acetyl phosphate + CoA  (cytosol)
   Genes: ERR2221362.contigs.RAST.CDS.602

6. acetate kinase, EC 2.7.2.1
   Acetate + ATP ⇌ Acetyl phosphate + ADP  (cytosol)
   Genes: ERR2221362.contigs.RAST.CDS.779

7. pyruvate oxidase, EC 1.2.3.3
   H+ + O2 + phosphate + Pyruvate → Acetyl phosphate + CO2 + Hydrogen peroxide  (cytosol)
   Genes: ERR2221362.contigs.RAST.CDS.1924

8. acetoin dehydrogenase, EC 1.1.1.5
   (R)-Acetoin + NAD+ → Diacetyl + H+ + NADH  (cytosol)
   Genes: ERR2221362.contigs.RAST.CDS.2398

9. alcohol dehydrogenase (glycerol), EC 1.1.1.1
   D-Glyceraldehyde + H+ + NADH ⇌ Glycerol + NAD+  (cytosol)
   Genes: ERR2221362.contigs.RAST.CDS.589 or ERR2221362.contigs.RAST.CDS.451 or ERR2221362.contigs.RAST.CDS.1545 or ERR2221362.contigs.RAST.CDS.3248

10. alcohol dehydrogenase (butanol), EC 1.1.1.-
   butanol + NAD+ ⇌ Butanal + H+ + NADH  (cytosol)
   Genes: unknown gene and (ERR2221362.contigs.RAST.CDS.1880 or ERR2221362.contigs.RAST.CDS.1704)

11. Dihydroxyacetone phosphotransferase, EC 2.7.1.121
   glycerone + Phosphoenolpyruvate → Dihydroxyacetone phosphate + Pyruvate  (cytosol)
   Genes: ERR2221362.contigs.RAST.CDS.967 or ERR2221362.contigs.RAST.CDS.967 or ERR2221362.contigs.RAST.CDS.965 or ERR2221362.contigs.RAST.CDS.966

12. Methylglyoxal Synthase, EC 4.2.3.3
   Dihydroxyacetone phosphate → methylglyoxal + phosphate  (cytosol)
   Genes: ERR2221362.contigs.RAST.CDS.1782

13. Lactoylglutathione Lyase, EC 4.4.1.5
   Reduced glutathione + methylglyoxal → (R)-S-lactoylglutathionate(1-)  (cytosol)
   Genes: ERR2221362.contigs.RAST.CDS.527

14. Hydroxyacylglutathione Hydrolase, EC 3.1.2.6
   H2O + (R)-S-lactoylglutathionate(1-) → Reduced glutathione + H+ + D-lactate  (cytosol)
   Genes: ERR2221362.contigs.RAST.CDS.1896

15. L-Lactate dehydrogenase, irreversible
   2 Ferricytochrome c + L-lactate → 2 Ferrocytochrome C + 2 H+ + Pyruvate  (cytosol)
   Genes: ERR2221362.contigs.RAST.CDS.1239 or ERR2221362.contigs.RAST.CDS.120 or ERR2221362.contigs.RAST.CDS.1533

16. L-Lactate dehydrogenase (ubiquinone), EC 1.1.2.3
   L-lactate + Ubiquinone-8 → Pyruvate + Ubiquinol-8  (cytosol)
   Genes: ERR2221362.contigs.RAST.CDS.120 or ERR2221362.contigs.RAST.CDS.1239 or ERR2221362.contigs.RAST.CDS.1533

17. L-Lactate dehydrogenase (menaquinone), EC 1.1.2.3
   L-lactate + Menaquinone 8 → Menaquinol 8 + Pyruvate  (cytosol)
   Genes: ERR2221362.contigs.RAST.CDS.1533 or ERR2221362.contigs.RAST.CDS.1239 or ERR2221362.contigs.RAST.CDS.120

18. Malic Enzyme (NADP), EC 1.1.1.40
   L-malate + NADP+ → CO2 + NADPH + Pyruvate  (cytosol)
   Genes: ERR2221362.contigs.RAST.CDS.3261

Genes: ERR2221362.contigs.RAST.CDS.3248, ERR2221362.contigs.RAST.CDS.442, ERR2221362.contigs.RAST.CDS.2502, ERR2221362.contigs.RAST.CDS.2501, ERR2221362.contigs.RAST.CDS.779, ERR2221362.contigs.RAST.CDS.2398, ERR2221362.contigs.RAST.CDS.589, ERR2221362.contigs.RAST.CDS.451, ERR2221362.contigs.RAST.CDS.1545, ERR2221362.contigs.RAST.CDS.1880, ERR2221362.contigs.RAST.CDS.1704, ERR2221362.contigs.RAST.CDS.967, ERR2221362.contigs.RAST.CDS.965, ERR2221362.contigs.RAST.CDS.966, ERR2221362.contigs.RAST.CDS.1896, ERR2221362.contigs.RAST.CDS.527, ERR2221362.contigs.RAST.CDS.1239, ERR2221362.contigs.RAST.CDS.120, ERR2221362.contigs.RAST.CDS.1533, ERR2221362.contigs.RAST.CDS.3261, ERR2221362.contigs.RAST.CDS.1782, ERR2221362.contigs.RAST.CDS.2146, ERR2221362.contigs.RAST.CDS.2145, ERR2221362.contigs.RAST.CDS.2563, ERR2221362.contigs.RAST.CDS.602, ERR2221362.contigs.RAST.CDS.1924

Subsystem: Pyruvate metabolism